A KEGG organism pathway
Organism: Xanthomonas vesicatoria (Prokaryotes > Bacteria > other Gammaproteobacteria > Xanthomonas)
Derived from the reference map by orthology, which does not show that the pathway is active here.

Reactions
- 1-Hydroxymethylnaphthalene => 1-Naphthaldehyde. 1-Hydroxymethylnaphthalene + NAD+ <=> 1-Naphthaldehyde + NADH + H+ (R06917, EC 1.1.1.1). Catalysed by S-(hydroxymethyl)glutathione dehydrogenase / alcohol dehydrogenase: BJD12_08570, BJD12_16110; alcohol dehydrogenase, propanol-preferring: BJD12_13140.
- (2-Naphthyl)methanol => 2-Naphthaldehyde. (2-Naphthyl)methanol + NAD+ <=> 2-Naphthaldehyde + NADH + H+ (R06927, EC 1.1.1.1). Catalysed by S-(hydroxymethyl)glutathione dehydrogenase / alcohol dehydrogenase: BJD12_08570, BJD12_16110; alcohol dehydrogenase, propanol-preferring: BJD12_13140.

This pathway is Naphthalene degradation - Xanthomonas vesicatoria.
KEGG pathway xve00626
Class: Metabolism > Xenobiotics biodegradation and metabolism
